Protein processing in endoplasmic reticulum - Ottowia oryzae
KEGG pathway otk04141
Organism: Ottowia oryzae (Prokaryotes > Bacteria > Betaproteobacteria > Ottowia)
Derived from the reference map by orthology, which does not show that the pathway is active here.
Class: Genetic Information Processing > Folding, sorting and degradation

## Genes
C6570_05515: molecular chaperone HtpG [K04079]
C6570_09400: molecular chaperone [K13993]
